A KEGG organism pathway
Organism: Peromyscus maniculatus bairdii (prairie deer mouse) (Eukaryotes > Animals > Mammals > Rodents)
Derived from the reference map by orthology, which does not show that the pathway is active here.
Only part of this genome's gene assignments is listed here.

[Interactions and regulation (reference wiring, genes placed by orthology)]
  Key: -> activation, -| inhibition, => induced expression, =| repressed expression, --- binding, -+- dissociation, ..> indirect effect, -/- lost interaction, ... state change.
  Estradiol-17beta --- Esr1/Esr2
  Src -> Mmp2
  Mmp2 -> Hbegf
  Hbegf -> Hbegf
  Hbegf -> Egfr
  Egfr -> Shc1 group (Shc1, Shc2, Shc3, Shc4); Pik3cb group (Pik3cb, Pik3ca, Pik3cd, Pik3r1, Pik3r2, Pik3r3)
  Shc1 group -> Grb2
  Grb2 -> Sos2/Sos1
  Sos2/Sos1 -> Hras/Kras/Nras
  Hras/Kras/Nras -> Raf1
  Raf1 -> Map2k1/Map2k2
  Map2k1/Map2k2 -> Mapk3/Mapk1
  Mapk3/Mapk1 -> Esr1/Esr2; Creb1 group (Creb1, Atf2, Atf4, Creb3l2, Creb3l1, Creb3, Creb3l3, Creb3l4, Creb5, Atf6b) (phosphorylation)
  Esr1/Esr2 --- Fos/Jun/Sp1
  Pik3cb group -> Akt1/Akt2/Akt3 (indirect effect)
  the complex of Ncoa1/Ncoa2/Ncoa3 + Esr1/Esr2 => Bcl2; Ebag9; Krt35/Krt15/Krt18; Ctsd; Pgr
  the complex of Ncoa1/Ncoa2/Ncoa3 + Esr1/Esr2 => Pgr; Tgfa
  Adcy1 group (Adcy1, Adcy2, Adcy3, Adcy4, Adcy5, Adcy6, Adcy7, Adcy8, Adcy9) -> 3',5'-Cyclic AMP
  3',5'-Cyclic AMP -> Prkaca/Prkacb
  Prkaca/Prkacb -| Raf1
  Pomc -> Oprm1
  Oprm1 -> Gnai3 group (Gnai3, Gnai1, Gnai2, 121821210 [GNAI])
  Gnai3 group -> Kcnj3 group (Kcnj3, Kcnj6, Kcnj9, Kcnj5)
  4-Aminobutanoate -> Gabbr1/Gabbr2
  Gabbr1/Gabbr2 -> Gnai3 group
  Grm1 -> Gnaq
  Gnaq -> Plcb3 group (Plcb3, Plcb2, Plcb4, Plcb1)
  Plcb3 group -> Diacylglycerol; D-myo-Inositol 1,4,5-trisphosphate
  D-myo-Inositol 1,4,5-trisphosphate -> Itpr1/Itpr2
  Diacylglycerol -> Prkcd
  Prkcd -> Adcy1 group
  Prkaca/Prkacb -| Kcnj3 group
  Prkaca/Prkacb -> Creb1 group (phosphorylation)
  Calcium cation -> Calm3 group (Calm3, Calm1, Calm2, Calml4, 102911961 [CALM], 102913850 [CALM])
  Calm3 group -> Nos3
  Nos3 -> Nitric oxide
  Nitric oxide -> Creb1 group
  Estradiol-17beta -> Esr1/Esr2
  Esr1/Esr2 -> Src
  Src -> Pik3cb group; Hras/Kras/Nras
  Akt1/Akt2/Akt3 -> Nos3

[Genes]
  Pik3cb (102906892): phosphatidylinositol-4,5-bisphosphate 3-kinase catalytic subunit alpha/beta/delta [K00922; EC 2.7.1.153]
  Pik3ca (102918619): phosphatidylinositol-4,5-bisphosphate 3-kinase catalytic subunit alpha/beta/delta [K00922; EC 2.7.1.153]
  Pik3cd (102928290): phosphatidylinositol-4,5-bisphosphate 3-kinase catalytic subunit alpha/beta/delta [K00922; EC 2.7.1.153]
  Ctsd (102917933): cathepsin D [K01379; EC 3.4.23.5]
  Mmp2 (102925804): matrix metalloproteinase-2 (gelatinase A) [K01398; EC 3.4.24.24]
  Bcl2 (102924085): apoptosis regulator Bcl-2 [K02161]
  Calm3 (102902744): (RefSeq) calmodulin-3 [K02183]
  Calm1 (102911036): (RefSeq) calmodulin-1 [K02183]
  102911961: calmodulin-like protein 3 [K02183]
  102913850: uncharacterized protein LOC102913850 [K02183]
  Calm2 (102921473): (RefSeq) calmodulin-2 isoform X3 [K02183]
  Calml4 (102928178): (RefSeq) calmodulin-like protein 4 isoform X2 [K02183]
  Pik3r1 (102905601): phosphoinositide-3-kinase regulatory subunit alpha/beta/delta [K02649]
  Pik3r2 (102908587): phosphoinositide-3-kinase regulatory subunit alpha/beta/delta [K02649]
  Pik3r3 (102926430): phosphoinositide-3-kinase regulatory subunit alpha/beta/delta [K02649]
  Hras (102905357): GTPase HRas [K02833]
  Sos2 (102904772): son of sevenless [K03099]
  Sos1 (102907762): son of sevenless [K03099]
  Oprm1 (102921023): mu-type opioid receptor [K04215]
  Prkaca (102906259): (RefSeq) cAMP-dependent protein kinase catalytic subunit alpha isoform X1 [K04345; EC 2.7.11.11]
  Prkacb (102911827): (RefSeq) cAMP-dependent protein kinase catalytic subunit beta isoform X1 [K04345; EC 2.7.11.11]
  Egfr (102910428): (RefSeq) epidermal growth factor receptor isoform X1 [K04361; EC 2.7.10.1]
  Grb2 (102905749): growth factor receptor-bound protein 2 [K04364]
  Raf1 (102913391): (RefSeq) RAF proto-oncogene serine\/threonine-protein kinase [K04366; EC 2.7.11.1]
  Map2k1 (102908507): (RefSeq) dual specificity mitogen-activated protein kinase kinase 1 isoform X1 [K04368; EC 2.7.12.2]
  Map2k2 (102918665): (RefSeq) dual specificity mitogen-activated protein kinase kinase 2 isoform X2 [K04369; EC 2.7.12.2]
  Mapk3 (102904106): (RefSeq) mitogen-activated protein kinase 3 [K04371; EC 2.7.11.24]
  Mapk1 (102918009): (RefSeq) mitogen-activated protein kinase 1 [K04371; EC 2.7.11.24]
  Atf4 (102903203): cyclic AMP-dependent transcription factor ATF-4 [K04374]
  Fos (102918285): proto-oncogene protein c-fos [K04379]
  Jun (102928375): transcription factor AP-1 [K04448]
  Atf2 (102910820): cyclic AMP-dependent transcription factor ATF-2 [K04450]
  Akt1 (102913956): (RefSeq) RAC-alpha serine\/threonine-protein kinase [K04456; EC 2.7.11.1]
  Akt2 (102916483): (RefSeq) RAC-beta serine\/threonine-protein kinase isoform X1 [K04456; EC 2.7.11.1]
  Akt3 (102925608): (RefSeq) RAC-gamma serine\/threonine-protein kinase isoform X1 [K04456; EC 2.7.11.1]
  Grm1 (102923103): metabotropic glutamate receptor 1 isoform X1 [K04603]
  Gabbr1 (102916084): gamma-aminobutyric acid type B receptor [K04615]
  Gabbr2 (102919237): gamma-aminobutyric acid type B receptor [K04615]
  Gnai3 (102914228): guanine nucleotide-binding protein G(i) subunit alpha [K04630]
  Gnai1 (102926351): guanine nucleotide-binding protein G(i) subunit alpha [K04630]
  Gnai2 (102928816): guanine nucleotide-binding protein G(i) subunit alpha [K04630]
  121821210: guanine nucleotide-binding protein G(i) subunit alpha [K04630]
  Gnaq (102910077): guanine nucleotide-binding protein G(q) subunit alpha [K04634]
  Sp1 (102911933): transcription factor Sp1 [K04684]
  Itpr1 (102906226): inositol 1,4,5-triphosphate receptor type 1 [K04958]
  Itpr2 (102915286): inositol 1,4,5-triphosphate receptor type 2 [K04959]
  Kcnj3 (102917918): potassium inwardly-rectifying channel subfamily J member 3 [K04997]
  Kcnj5 (102909455): potassium inwardly-rectifying channel subfamily J member 5 [K04999]
  Kcnj6 (102907853): potassium inwardly-rectifying channel subfamily J member 6 [K05000]
  Kcnj9 (102903747): potassium inwardly-rectifying channel subfamily J member 9 [K05002]
  Pomc (102928137): proopiomelanocortin [K05228]
  Src (102903223): (RefSeq) proto-oncogene tyrosine-protein kinase Src isoform X1 [K05704; EC 2.7.10.2]
  Plcb3 (102908345): phosphatidylinositol phospholipase C, beta [K05858; EC 3.1.4.11]
  Plcb2 (102920318): phosphatidylinositol phospholipase C, beta [K05858; EC 3.1.4.11]
  Plcb4 (102921461): phosphatidylinositol phospholipase C, beta [K05858; EC 3.1.4.11]
  Plcb1 (102921769): phosphatidylinositol phospholipase C, beta [K05858; EC 3.1.4.11]
  Creb1 (102909153): cyclic AMP-responsive element-binding protein 1 [K05870]
  Prkcd (102928428): (RefSeq) protein kinase C delta type isoform X2 [K06068; EC 2.7.11.13]
  Shc1 (102912745): SHC-transforming protein 1 [K06279]
  Krt35 (102916144): keratin, type I cuticular Ha5 [K07604]
  Krt15 (102917080): keratin, type I cytoskeletal 15 [K07604]
  Krt18 (102918386): keratin, type I cytoskeletal 18 [K07604]
  Kras (102914260): GTPase KRas [K07827]
  Nras (102928135): GTPase NRas [K07828]
  Adcy1 (102907490): adenylate cyclase 1 [K08041; EC 4.6.1.1]
  Adcy2 (102910192): adenylate cyclase 2 [K08042; EC 4.6.1.1]
  Adcy3 (102929035): adenylate cyclase 3 [K08043; EC 4.6.1.1]
  Adcy4 (102916432): adenylate cyclase 4 [K08044; EC 4.6.1.1]
  Adcy5 (102925762): adenylate cyclase 5 [K08045; EC 4.6.1.1]
  Adcy6 (102911359): adenylate cyclase 6 [K08046; EC 4.6.1.1]
  Adcy7 (102912717): adenylate cyclase 7 [K08047; EC 4.6.1.1]
  Adcy8 (102916089): adenylate cyclase 8 [K08048; EC 4.6.1.1]
  Adcy9 (102903436): adenylate cyclase 9 [K08049; EC 4.6.1.1]
  Hbegf (102906139): heparin-binding EGF-like growth factor [K08523]
  Esr1 (102925358): estrogen receptor alpha [K08550]
  Esr2 (102925022): estrogen receptor beta [K08551]
  Pgr (102910786): progesterone receptor [K08556]
  Tgfa (102922277): transforming growth factor, alpha [K08774]
  Creb5 (102923834): cyclic AMP-responsive element-binding protein 5 [K09047]
  Creb3l2 (102916492): cyclic AMP-responsive element-binding protein 3 [K09048]
  Creb3l1 (102917159): cyclic AMP-responsive element-binding protein 3 [K09048]
  Creb3 (102918401): cyclic AMP-responsive element-binding protein 3 [K09048]
  Creb3l3 (102919478): cyclic AMP-responsive element-binding protein 3 [K09048]
  Creb3l4 (102925975): cyclic AMP-responsive element-binding protein 3 [K09048]
  Atf6b (102908850): cyclic AMP-dependent transcription factor ATF-6 beta [K09049]
  Ncoa1 (102903720): (RefSeq) nuclear receptor coactivator 1 isoform X2 [K09101; EC 2.3.1.48]
  Hsp90b1 (102919096): heat shock protein 90kDa beta [K09487]
  Fkbp4 (102922493): FK506-binding protein 4/5 [K09571; EC 5.2.1.8]
  Fkbp5 (102923838): FK506-binding protein 4/5 [K09571; EC 5.2.1.8]
  Ncoa2 (102910835): (RefSeq) nuclear receptor coactivator 2 isoform X2 [K11255]
  Ncoa3 (102910807): (RefSeq) nuclear receptor coactivator 3 isoform X1 [K11256; EC 2.3.1.48]
  Nos3 (102924928): nitric-oxide synthase, endothelial [K13242; EC 1.14.13.39]
  Shc2 (102908866): SHC-transforming protein 2 [K17447]
  Shc3 (102924416): SHC-transforming protein 3 [K17448]
  Shc4 (102920173): SHC-transforming protein 4 [K17449]
  Ebag9 (102908022): estrogen receptor-binding fragment-associated gene 9 protein [K22455]

This pathway is Estrogen signaling pathway - Peromyscus maniculatus bairdii (prairie deer mouse).
KEGG pathway pmav04915
Class: Organismal Systems > Endocrine system
